DUMP biosynthesis in Pseudomonas tritici

Class: Pyrimidine metabolism. Proteins placed by automatic annotation (unreviewed entries).

Sub-pathway: dUMP from dCTP (dUTP route)
Step 1 of 2: dCTP deaminase (EC 3.5.4.13). Genes: dcd (HU722_0007575, A0A8H9Z3P2)
  dCTP + H2O + H(+) = dUTP + NH4(+) [RHEA:22680]
Step 2 of 2: dUTP diphosphatase (EC 3.6.1.23). Genes: dut (HU722_0000115, A0A8H9YYR1)
  dUTP + H2O = dUMP + diphosphate + H(+) [RHEA:10248]
